# Enzyme classification > EC_5 isomerases

Organism: Coffea canephora
Source: MapMan bin assignment (PLAZA 5.0)

Enzyme classification > EC_5 isomerases > EC_5.2 cis-trans-isomerase (4):
Cc01_g21560, Cc05_g16030, Cc06_g07400, Cc11_g13260

Enzyme classification > EC_5 isomerases > EC_5.3 intramolecular oxidoreductase (4):
Cc02_g16530, Cc06_g13640, Cc02_g16540, Cc10_g02970

Enzyme classification > EC_5 isomerases > EC_5.4 intramolecular transferase (3):
Cc03_g11220, Cc05_g00860, Cc11_g07350

Identifier: 50.5
Parent bin: Enzyme classification
Child terms with annotated genes: Enzyme classification > EC_5 isomerases > EC_5.2 cis-trans-isomerase (4); Enzyme classification > EC_5 isomerases > EC_5.3 intramolecular oxidoreductase (4); Enzyme classification > EC_5 isomerases > EC_5.4 intramolecular transferase (3)
